One subsystem of EMBL GEMs Faecalicatena fissicatena KCTC 15010, a genome-scale metabolic model of Faecalicatena fissicatena KCTC 15010: 22 reactions and 25 genes.
The model file names no subsystems; reactions are grouped by the subsystem or pathway that their identifiers have in BiGG, VMH, KEGG or MetaCyc, so a group may be only a fragment of its pathway.

1. Adenylosuccinate synthase, EC 6.3.4.4
   L-Aspartate + GTP + IMP → N6-(1,2-Dicarboxyethyl)-AMP + GDP + 2 H+ + Phosphate  (cytosol)
   Genes: WP_047772900.1

2. Adenylsuccinate lyase, EC 4.3.2.2
   N6-(1,2-Dicarboxyethyl)-AMP ⇌ AMP + Fumarate  (cytosol)
   Genes: WP_047774378.1

3. Adenylosuccinate lyase, EC 4.3.2.2
   (S)-2-[5-Amino-1-(5-phospho-D-ribosyl)imidazole-4-carboxamido]succinate ⇌ 5-Amino-1-(5-Phospho-D-ribosyl)imidazole-4-carboxamide + Fumarate  (cytosol)
   Genes: WP_047774378.1

4. Phosphoribosylaminoimidazolecarboxamide formyltransferase, EC 2.1.2.3
   10-Formyltetrahydrofolate + 5-Amino-1-(5-Phospho-D-ribosyl)imidazole-4-carboxamide ⇌ 5-Formamido-1-(5-phospho-D-ribosyl)imidazole-4-carboxamide + 5,6,7,8-Tetrahydrofolate  (cytosol)
   Genes: WP_009005516.1

5. IMP cyclohydrolase, EC 3.5.4.10
   H2O + IMP ⇌ 5-Formamido-1-(5-phospho-D-ribosyl)imidazole-4-carboxamide  (cytosol)
   Genes: WP_009005516.1

6. Phosphoribosylglycinamide formyltransferase, EC 2.1.2.2
   10-Formyltetrahydrofolate + N1-(5-Phospho-D-ribosyl)glycinamide ⇌ N2-Formyl-N1-(5-phospho-D-ribosyl)glycinamide + H+ + 5,6,7,8-Tetrahydrofolate  (cytosol)
   Genes: WP_009002169.1

7. Phosphoribosylformylglycinamidine synthase, EC 6.3.5.3
   ATP + N2-Formyl-N1-(5-phospho-D-ribosyl)glycinamide + L-Glutamine + H2O → ADP + 2-(Formamido)-N1-(5-phospho-D-ribosyl)acetamidine + L-Glutamate + H+ + Phosphate  (cytosol)
   Genes: WP_047778240.1

8. Phosphoribosylaminoimidazole synthase, EC 6.3.3.1
   ATP + 2-(Formamido)-N1-(5-phospho-D-ribosyl)acetamidine → ADP + 5-amino-1-(5-phospho-D-ribosyl)imidazole + 2 H+ + Phosphate  (cytosol)
   Genes: WP_009002168.1

9. Phosphoribosylaminoimidazole carboxylase, EC 6.3.4.18
   5-amino-1-(5-phospho-D-ribosyl)imidazole + ATP + Bicarbonate → 5-phosphoribosyl-5-carboxyaminoimidazole + ADP + H+ + Phosphate  (cytosol)
   Genes: WP_009003086.1

10. Phosphoribosylaminoimidazole carboxylase (mutase rxn), EC 5.4.99.18
   5-amino-1-(5-phospho-D-ribosyl)imidazole-4-carboxylate ⇌ 5-phosphoribosyl-5-carboxyaminoimidazole  (cytosol)
   Genes: WP_009003086.1

11. Aspartate carbamoyltransferase, EC 2.1.3.2
   L-Aspartate + Carbamoyl phosphate → N-Carbamoyl-L-aspartate + H+ + Phosphate  (cytosol)
   Genes: WP_009005393.1 and WP_047777692.1

12. Dihydroorotase, EC 3.5.2.3
   (S)-Dihydroorotate + H2O ⇌ N-Carbamoyl-L-aspartate + H+  (cytosol)
   Genes: WP_047776493.1 or WP_047777733.1

13. CTP synthase (glutamine), EC 6.3.4.2
   ATP + L-Glutamine + H2O + UTP → ADP + CTP + L-Glutamate + 2 H+ + Phosphate  (cytosol)
   Genes: WP_047777368.1

14. Dihydoorotic acid dehydrogenase  irreversible, EC 1.3.99.11
   (S)-Dihydroorotate + O2 → Hydrogen peroxide + Orotate  (cytosol)
   Genes: WP_047777728.1 and WP_047777730.1

15. Orotate phosphoribosyltransferase, EC 2.4.2.10
   Orotidine 5'-phosphate + Diphosphate ⇌ Orotate + 5-Phospho-alpha-D-ribose 1-diphosphate  (cytosol)
   Genes: WP_009002162.1

16. Glutamine phosphoribosyldiphosphate amidotransferase, EC 2.4.2.14
   L-Glutamine + H2O + 5-Phospho-alpha-D-ribose 1-diphosphate → L-Glutamate + Diphosphate + 5-Phospho-beta-D-ribosylamine  (cytosol)
   Genes: WP_009005410.1 or WP_009005619.1 or WP_047776392.1

17. Phosphoribosylglycinamide synthase, EC 6.3.4.13
   ATP + Glycine + 5-Phospho-beta-D-ribosylamine ⇌ ADP + N1-(5-Phospho-D-ribosyl)glycinamide + H+ + Phosphate  (cytosol)
   Genes: WP_047777722.1

18. IMP dehydrogenase, EC 1.1.1.205
   H2O + IMP + NAD+ → H+ + NADH + Xanthosine 5'-phosphate  (cytosol)
   Genes: WP_047778052.1

19. GMP synthase, EC 6.3.5.2
   ATP + L-Glutamine + H2O + Xanthosine 5'-phosphate → AMP + L-Glutamate + GMP + 2 H+ + Diphosphate  (cytosol)
   Genes: WP_047774638.1 or WP_047777192.1

20. Guanylate kinase  GMPdATP, EC 2.7.4.8
   DATP + GMP ⇌ DADP + GDP  (cytosol)
   Genes: WP_009005625.1

21. Orotidine-5'-phosphate decarboxylase, EC 4.1.1.23
   H+ + Orotidine 5'-phosphate → CO2 + UMP  (cytosol)
   Genes: WP_009002158.1

22. Phosphoribosylaminoimidazolesuccinocarboxamide synthase, EC 6.3.2.6
   5-amino-1-(5-phospho-D-ribosyl)imidazole-4-carboxylate + L-Aspartate + ATP → (S)-2-[5-Amino-1-(5-phospho-D-ribosyl)imidazole-4-carboxamido]succinate + ADP + H+ + Phosphate  (cytosol)
   Genes: WP_009005618.1

Genes: WP_047774378.1, WP_047772900.1, WP_009005516.1, WP_009003086.1, WP_009005393.1, WP_047777692.1, WP_047777368.1, WP_047777728.1, WP_047777730.1, WP_047776493.1, WP_047777733.1, WP_009002169.1, WP_009005625.1, WP_009005410.1, WP_009005619.1, WP_047776392.1, WP_047774638.1, WP_047777192.1, WP_047778052.1, WP_009002158.1, WP_009002162.1, WP_047777722.1, WP_009002168.1, WP_009005618.1, WP_047778240.1

Subsystem: Purine and Pyrimidine Biosynthesis